naproxen pharmacodynamics pathway
Canis lupus familiaris, Rat Genome Database Pathway Ontology annotations

The pathway of naproxen-target interaction and of the biochemical or physiological responses to drug. Naproxen is an inhibitor of cyclooxygenase enzymes used in the treatment of pain and inflammation. Genetic variations can cause differences in the response of the organism to the drug.

Identifier: PW:0001915
Parent terms: is a naproxen drug pathway
Evidence codes: ISO sequence orthology

Genes annotated directly: ISO from SMPDB (25):
- AKR1C3 (aldo-keto reductase family 1, member C3 (3-alpha hydroxysteroid dehydrogenase, type II))
- ALOX12 (arachidonate 12-lipoxygenase, 12S type)
- ALOX12B (arachidonate 12-lipoxygenase, 12R type)
- ALOX15 (arachidonate 15-lipoxygenase)
- ALOX15B (arachidonate 15-lipoxygenase type B)
- ALOX5 (arachidonate 5-lipoxygenase)
- CYP2B6 (cytochrome P450 2B11)
- CYP2E1 (cytochrome P450 family 2 subfamily E member 1)
- CYP2J2 (cytochrome P450 family 2 subfamily J member 2)
- CYP2U1 (cytochrome P450 family 2 subfamily U member 1)
- EPHX2 (epoxide hydrolase 2)
- GGT1 (gamma-glutamyltransferase 1)
- GPX1 (glutathione peroxidase 1)
- LOC484867 (cytochrome P450 4F3)
- LOC610164 (carbonyl reductase [NADPH] 1)
- LTA4H (leukotriene A4 hydrolase)
- LTC4S (leukotriene C4 synthase)
- PLA2G4B (phospholipase A2, group IVB (cytosolic))
- PRXL2B (peroxiredoxin like 2B)
- PTGDS (prostaglandin D2 synthase)
- PTGES (prostaglandin E synthase)
- PTGIS (prostaglandin I2 synthase)
- PTGS1 (prostaglandin-endoperoxide synthase 1)
- PTGS2 (prostaglandin-endoperoxide synthase 2)
- TBXAS1 (thromboxane A synthase 1)
